# Chromatin organisation > histone chaperone activities > CAF1 histone chaperone complex > component CAF1a/FAS1

Organism: Eucalyptus grandis
Source: MapMan bin assignment (PLAZA 5.0)

Genes assigned to this bin (1):
- LOC104427096 (chromatin assembly factor 1 subunit FAS1)

Identifier: 12.2.1.1
Parent bin: Chromatin organisation > histone chaperone activities > CAF1 histone chaperone complex
